Kalax.1140s0001 targets (part 3 of 4)
Kalanchoe marnieriana, PlantRegMap

Method: promoter scan with the factor's binding motif, no further support

Genes with the motif in their promoter, continued:
Kalax.0403s0029, Kalax.0631s0015, Kalax.0042s0057, Kalax.0002s0289, Kalax.0256s0026, Kalax.0634s0018, Kalax.0071s0041, Kalax.0082s0040, Kalax.0830s0008, Kalax.0047s0101, Kalax.0047s0095, Kalax.0042s0091, Kalax.0004s0284, Kalax.0634s0019, Kalax.0657s0007, Kalax.0410s0004, Kalax.0298s0050, Kalax.0186s0024, Kalax.0104s0088, Kalax.0145s0041, Kalax.0005s0121, Kalax.0048s0044, Kalax.1322s0003, Kalax.0345s0020, Kalax.0273s0025,
Kalax.0067s0109, Kalax.0507s0015, Kalax.0278s0005, Kalax.0628s0003, Kalax.0038s0172, Kalax.0023s0058, Kalax.0312s0029, Kalax.0543s0012, Kalax.0422s0003, Kalax.0181s0068, Kalax.0036s0035, Kalax.0687s0013, Kalax.0232s0036, Kalax.0708s0004, Kalax.0009s0191, Kalax.0174s0035, Kalax.0465s0018, Kalax.0239s0005, Kalax.0446s0028, Kalax.1257s0003, Kalax.0275s0022, Kalax.0136s0132, Kalax.0038s0110, Kalax.0016s0163, Kalax.0336s0025,
Kalax.0100s0036, Kalax.0947s0002, Kalax.0568s0029, Kalax.0293s0005, Kalax.1627s0004, Kalax.0943s0012, Kalax.0239s0047, Kalax.0411s0026, Kalax.1319s0003, Kalax.0206s0006, Kalax.0034s0173, Kalax.0194s0039, Kalax.1222s0008, Kalax.0056s0156, Kalax.0457s0030, Kalax.0987s0002, Kalax.1147s0013, Kalax.0115s0049, Kalax.0236s0022, Kalax.0130s0007, Kalax.0284s0023, Kalax.0056s0081, Kalax.0305s0005, Kalax.0863s0002, Kalax.0514s0007,
Kalax.0099s0071, Kalax.0019s0035, Kalax.0058s0054, Kalax.0566s0013, Kalax.0638s0004, Kalax.0060s0149, Kalax.0429s0019, Kalax.0529s0017, Kalax.0836s0002, Kalax.0490s0032, Kalax.0436s0010, Kalax.0570s0001, Kalax.0277s0060, Kalax.0294s0014, Kalax.0163s0002, Kalax.0314s0041, Kalax.0063s0019, Kalax.0453s0023, Kalax.0884s0018, Kalax.0022s0209, Kalax.0658s0011, Kalax.0341s0031, Kalax.0693s0006, Kalax.0005s0020, Kalax.0292s0052,
Kalax.0815s0009, Kalax.0279s0058, Kalax.0042s0046, Kalax.0771s0008, Kalax.1230s0005, Kalax.0441s0053, Kalax.1633s0001, Kalax.0255s0049, Kalax.0185s0037, Kalax.0024s0134, Kalax.0108s0078, Kalax.0190s0009, Kalax.0335s0001, Kalax.0588s0013, Kalax.0016s0077, Kalax.0863s0012, Kalax.0050s0037, Kalax.0072s0065, Kalax.0064s0036, Kalax.0206s0068, Kalax.0293s0020, Kalax.0642s0010, Kalax.0375s0055, Kalax.0077s0070, Kalax.1138s0005,
Kalax.0053s0073, Kalax.1095s0010, Kalax.0764s0012, Kalax.0454s0007, Kalax.0398s0012, Kalax.0827s0009, Kalax.0377s0020, Kalax.1356s0002, Kalax.0002s0322, Kalax.0468s0001, Kalax.0148s0049, Kalax.0213s0027, Kalax.0407s0047, Kalax.0377s0053, Kalax.0910s0007, Kalax.0036s0007, Kalax.1053s0005, Kalax.0085s0081, Kalax.0066s0088, Kalax.0530s0015, Kalax.0370s0014, Kalax.0160s0019, Kalax.0174s0001, Kalax.0856s0014, Kalax.0020s0012,
Kalax.0065s0028, Kalax.0133s0033, Kalax.0544s0024, Kalax.0065s0053, Kalax.0058s0112, Kalax.0778s0010, Kalax.0603s0015, Kalax.0882s0006, Kalax.0164s0054, Kalax.0046s0102, Kalax.0518s0009, Kalax.0482s0008, Kalax.1221s0006, Kalax.1081s0017, Kalax.0018s0173, Kalax.0096s0043, Kalax.0178s0023, Kalax.0320s0024, Kalax.0950s0008, Kalax.1290s0005, Kalax.1595s0001, Kalax.0277s0059, Kalax.0349s0010, Kalax.0241s0030, Kalax.0168s0070,
Kalax.0006s0242, Kalax.0214s0036, Kalax.0884s0013, Kalax.0418s0035, Kalax.0014s0035, Kalax.1355s0005, Kalax.0273s0056, Kalax.0670s0023, Kalax.0421s0054, Kalax.0052s0026, Kalax.0009s0126, Kalax.0281s0012, Kalax.0423s0003, Kalax.0002s0047, Kalax.0180s0045, Kalax.0292s0016, Kalax.0369s0034, Kalax.0055s0006, Kalax.0765s0001, Kalax.0078s0019, Kalax.0273s0057, Kalax.0131s0014, Kalax.1008s0013, Kalax.0078s0059, Kalax.1556s0005,
Kalax.0754s0004, Kalax.0412s0003, Kalax.0424s0006, Kalax.0904s0006, Kalax.0007s0148, Kalax.0029s0067, Kalax.0461s0033, Kalax.0247s0001, Kalax.0184s0007, Kalax.0205s0008, Kalax.1742s0002, Kalax.0544s0033, Kalax.0344s0009, Kalax.0948s0002, Kalax.0241s0070, Kalax.0847s0016, Kalax.0327s0001, Kalax.0109s0019, Kalax.0854s0013, Kalax.0545s0001, Kalax.0035s0032, Kalax.0483s0017, Kalax.0048s0092, Kalax.0297s0008, Kalax.0028s0094,
Kalax.0635s0016, Kalax.0055s0099, Kalax.0372s0014, Kalax.0103s0014, Kalax.0023s0027, Kalax.1160s0001, Kalax.0305s0011, Kalax.0111s0045, Kalax.1434s0010, Kalax.0140s0026, Kalax.0055s0032, Kalax.0160s0033, Kalax.0006s0251, Kalax.0013s0058, Kalax.0605s0015, Kalax.0135s0039, Kalax.0807s0016, Kalax.0930s0007, Kalax.1281s0004, Kalax.1524s0001, Kalax.0133s0025, Kalax.0162s0010, Kalax.0614s0025, Kalax.0610s0008, Kalax.0324s0002,
Kalax.1725s0001, Kalax.0195s0024, Kalax.0389s0032, Kalax.0608s0026, Kalax.0065s0104, Kalax.0151s0039, Kalax.0220s0001, Kalax.0574s0031, Kalax.0223s0020, Kalax.0984s0002, Kalax.0357s0002, Kalax.0267s0004, Kalax.0155s0025, Kalax.0050s0072, Kalax.0952s0004, Kalax.0216s0033, Kalax.0104s0065, Kalax.0224s0004, Kalax.0959s0002, Kalax.0042s0157, Kalax.0389s0019, Kalax.0240s0017, Kalax.0619s0009, Kalax.0126s0072, Kalax.0041s0018,
Kalax.0082s0055, Kalax.0057s0051, Kalax.0494s0006, Kalax.0475s0004, Kalax.0021s0070, Kalax.0006s0047, Kalax.1041s0015, Kalax.0057s0026, Kalax.0079s0073, Kalax.0811s0001, Kalax.0476s0051, Kalax.0182s0066, Kalax.0277s0017, Kalax.0062s0025, Kalax.0074s0023, Kalax.0350s0022, Kalax.0589s0018, Kalax.0931s0015, Kalax.0781s0006, Kalax.0231s0032, Kalax.0008s0107, Kalax.0320s0042, Kalax.0254s0034, Kalax.0387s0037, Kalax.0393s0030,
Kalax.0063s0001, Kalax.0035s0083, Kalax.0445s0050, Kalax.0296s0009, Kalax.0412s0006, Kalax.0653s0027, Kalax.1275s0007, Kalax.0293s0022, Kalax.0004s0216, Kalax.0411s0019, Kalax.0889s0015, Kalax.0003s0137, Kalax.0790s0003, Kalax.0123s0050, Kalax.0225s0004, Kalax.0149s0057, Kalax.0653s0019, Kalax.0137s0085, Kalax.0409s0029, Kalax.0608s0004, Kalax.0541s0039, Kalax.0821s0022, Kalax.1176s0014, Kalax.0062s0061, Kalax.0213s0039,
Kalax.0409s0036, Kalax.0002s0268, Kalax.0248s0009, Kalax.0776s0013, Kalax.0756s0012, Kalax.0022s0186, Kalax.1461s0002, Kalax.0053s0128, Kalax.0193s0056, Kalax.0136s0003, Kalax.0450s0043, Kalax.0009s0144, Kalax.1139s0007, Kalax.0590s0011, Kalax.0005s0128, Kalax.0032s0062, Kalax.0012s0044, Kalax.0054s0073, Kalax.0060s0109, Kalax.0344s0006, Kalax.0268s0052, Kalax.0755s0006, Kalax.0029s0012, Kalax.0110s0009, Kalax.0253s0010,
Kalax.0037s0137, Kalax.0073s0085, Kalax.0421s0042, Kalax.1083s0004, Kalax.0487s0007, Kalax.1302s0006, Kalax.0177s0070, Kalax.0257s0025, Kalax.0337s0034, Kalax.0479s0003, Kalax.0025s0014, Kalax.0375s0053, Kalax.0017s0006, Kalax.0836s0016, Kalax.0515s0013, Kalax.0039s0106, Kalax.0687s0016, Kalax.0542s0017, Kalax.0006s0213, Kalax.0383s0004, Kalax.0298s0040, Kalax.0258s0055, Kalax.0016s0158, Kalax.0192s0006, Kalax.0073s0087,
Kalax.1031s0018, Kalax.0097s0079, Kalax.0606s0007, Kalax.0008s0158, Kalax.0278s0049, Kalax.0429s0011, Kalax.0499s0019, Kalax.0307s0046, Kalax.0133s0019, Kalax.0896s0012, Kalax.0028s0184, Kalax.0218s0024, Kalax.0199s0015, Kalax.0495s0004, Kalax.0294s0013, Kalax.0379s0002, Kalax.0139s0080, Kalax.0007s0072, Kalax.1173s0001, Kalax.0044s0116, Kalax.0086s0025, Kalax.0088s0012, Kalax.0565s0002, Kalax.0594s0002, Kalax.0086s0067,
Kalax.0516s0021, Kalax.0066s0068, Kalax.0512s0012, Kalax.0045s0115, Kalax.0707s0002, Kalax.1796s0001, Kalax.0071s0044, Kalax.0332s0031, Kalax.0016s0232, Kalax.0024s0086, Kalax.0370s0034, Kalax.0051s0107, Kalax.0160s0004, Kalax.0603s0028, Kalax.0905s0010, Kalax.0012s0194, Kalax.0614s0031, Kalax.0929s0005, Kalax.0146s0058, Kalax.0028s0060, Kalax.0464s0005, Kalax.0457s0031, Kalax.0023s0011, Kalax.0025s0012, Kalax.0120s0040,
Kalax.0114s0112, Kalax.1536s0004, Kalax.0058s0033, Kalax.0053s0097, Kalax.0220s0049, Kalax.0708s0017, Kalax.0008s0105, Kalax.0124s0061, Kalax.0064s0102, Kalax.0451s0021, Kalax.0420s0016, Kalax.0026s0010, Kalax.1270s0002, Kalax.1283s0003, Kalax.0246s0027, Kalax.0231s0051, Kalax.0634s0002, Kalax.1332s0004, Kalax.0055s0074, Kalax.0007s0159, Kalax.0246s0021, Kalax.0423s0027, Kalax.1137s0002, Kalax.0082s0093, Kalax.0207s0015,
Kalax.0735s0009, Kalax.0360s0039, Kalax.0034s0143, Kalax.0534s0007, Kalax.1043s0012, Kalax.0124s0025, Kalax.1314s0004, Kalax.1150s0006, Kalax.0757s0002, Kalax.0704s0019, Kalax.0092s0082, Kalax.0034s0028, Kalax.0481s0004, Kalax.0021s0101, Kalax.0259s0027, Kalax.0492s0043, Kalax.0353s0006, Kalax.0056s0117, Kalax.0022s0150, Kalax.0006s0014, Kalax.1377s0004, Kalax.0034s0073, Kalax.0307s0039, Kalax.0419s0008, Kalax.0136s0064,
Kalax.0343s0011, Kalax.0712s0014, Kalax.0874s0010, Kalax.0160s0003, Kalax.0159s0039, Kalax.0875s0008, Kalax.0395s0019, Kalax.0076s0030, Kalax.0055s0069, Kalax.0426s0017, Kalax.1335s0002, Kalax.0137s0084, Kalax.0388s0028, Kalax.0769s0004, Kalax.0003s0247, Kalax.0072s0071, Kalax.0217s0025, Kalax.0115s0013, Kalax.0931s0002, Kalax.0319s0047, Kalax.1139s0002, Kalax.0448s0003, Kalax.0050s0001, Kalax.1090s0002, Kalax.0156s0063,
Kalax.0148s0013, Kalax.0036s0163, Kalax.0057s0067, Kalax.0011s0030, Kalax.0084s0099, Kalax.0338s0028, Kalax.0580s0018, Kalax.0081s0093, Kalax.0166s0064, Kalax.0532s0028, Kalax.1512s0001, Kalax.2229s0001, Kalax.0821s0002, Kalax.0448s0016, Kalax.0411s0029, Kalax.0452s0003, Kalax.0833s0014, Kalax.0036s0017, Kalax.1632s0002, Kalax.0513s0003, Kalax.0384s0014, Kalax.0176s0034, Kalax.0042s0050, Kalax.0329s0017, Kalax.0221s0004,
Kalax.0119s0010, Kalax.0017s0151, Kalax.0451s0052, Kalax.0578s0002, Kalax.0213s0053, Kalax.0232s0021, Kalax.0063s0071, Kalax.0669s0007, Kalax.0117s0004, Kalax.0029s0032, Kalax.0017s0129, Kalax.0067s0044, Kalax.0100s0053, Kalax.1396s0008, Kalax.1171s0001, Kalax.0186s0025, Kalax.0110s0090, Kalax.0316s0031, Kalax.0001s0132, Kalax.0005s0030, Kalax.0146s0078, Kalax.0230s0005, Kalax.0431s0017, Kalax.0014s0179, Kalax.0034s0011,
Kalax.0993s0001, Kalax.0066s0063, Kalax.0556s0008, Kalax.0020s0045, Kalax.0215s0019, Kalax.0131s0025, Kalax.0104s0040, Kalax.0140s0069, Kalax.0181s0047, Kalax.0030s0145, Kalax.0793s0005, Kalax.0128s0061, Kalax.0437s0050, Kalax.0785s0023, Kalax.0540s0010, Kalax.0337s0015, Kalax.0167s0054, Kalax.0013s0228, Kalax.0154s0045, Kalax.0300s0031, Kalax.0040s0078, Kalax.1046s0002, Kalax.0011s0062, Kalax.0538s0010, Kalax.0595s0009,
Kalax.0246s0016, Kalax.1284s0004, Kalax.0270s0046, Kalax.0300s0007, Kalax.0641s0005, Kalax.1399s0007, Kalax.0043s0019, Kalax.1251s0009, Kalax.0636s0019, Kalax.0061s0019, Kalax.0165s0062, Kalax.0230s0054, Kalax.1296s0003, Kalax.1069s0006, Kalax.0229s0011, Kalax.0241s0046, Kalax.0414s0011, Kalax.0037s0076, Kalax.0002s0024, Kalax.0233s0002, Kalax.0014s0103, Kalax.0135s0054, Kalax.0441s0029, Kalax.0989s0017, Kalax.0198s0039,
Kalax.0009s0291, Kalax.0236s0041, Kalax.0172s0053, Kalax.0207s0027, Kalax.0192s0045, Kalax.0402s0008, Kalax.0402s0027, Kalax.0156s0034, Kalax.0371s0056, Kalax.0033s0110, Kalax.0041s0116, Kalax.0854s0021, Kalax.0003s0087, Kalax.0027s0100, Kalax.0140s0064, Kalax.0223s0014, Kalax.1139s0006, Kalax.0252s0022, Kalax.0263s0015, Kalax.0793s0007, Kalax.0122s0063, Kalax.0058s0093, Kalax.0479s0011, Kalax.0167s0022, Kalax.0181s0066,
Kalax.1686s0003, Kalax.0909s0009, Kalax.0187s0015, Kalax.0158s0070, Kalax.0042s0011, Kalax.0162s0021, Kalax.0016s0150, Kalax.0015s0208, Kalax.0725s0006, Kalax.0710s0018, Kalax.0003s0133, Kalax.0049s0088, Kalax.0138s0021, Kalax.0097s0057, Kalax.0445s0041, Kalax.0735s0025, Kalax.0187s0001, Kalax.0194s0042, Kalax.0890s0003, Kalax.0755s0010, Kalax.0002s0127, Kalax.0110s0073, Kalax.1409s0001, Kalax.1338s0004, Kalax.1620s0002,
Kalax.0398s0027, Kalax.0061s0058, Kalax.0029s0130, Kalax.0721s0006, Kalax.0616s0013, Kalax.0298s0024, Kalax.0630s0010, Kalax.0643s0026, Kalax.1074s0001, Kalax.0660s0031, Kalax.0063s0009, Kalax.0666s0013, Kalax.0032s0149, Kalax.0010s0125, Kalax.1307s0002, Kalax.0010s0058, Kalax.0757s0012, Kalax.0205s0007, Kalax.0127s0053, Kalax.0033s0070, Kalax.0657s0001, Kalax.0649s0007, Kalax.0175s0042, Kalax.0089s0099, Kalax.0016s0126,
Kalax.1147s0012, Kalax.0101s0045, Kalax.0023s0156, Kalax.0342s0029, Kalax.0154s0020, Kalax.0797s0006, Kalax.0615s0002, Kalax.0218s0022, Kalax.0745s0021, Kalax.0049s0026, Kalax.0001s0149, Kalax.0390s0014, Kalax.0558s0011, Kalax.0139s0032, Kalax.0117s0076, Kalax.0115s0094, Kalax.0670s0030, Kalax.0041s0100, Kalax.0263s0008, Kalax.0049s0090, Kalax.0008s0103, Kalax.0148s0018, Kalax.0009s0041, Kalax.0041s0045, Kalax.0607s0008,
Kalax.0377s0031, Kalax.0196s0012, Kalax.1301s0004, Kalax.0346s0037, Kalax.0245s0017, Kalax.0267s0018, Kalax.0177s0044, Kalax.0758s0003, Kalax.0007s0191, Kalax.0194s0025, Kalax.1218s0007, Kalax.0311s0021, Kalax.0017s0160, Kalax.1200s0016, Kalax.0552s0028, Kalax.0177s0061, Kalax.0054s0089, Kalax.1890s0001, Kalax.0874s0009, Kalax.1012s0002, Kalax.0758s0007, Kalax.0002s0293, Kalax.0014s0141, Kalax.0038s0015, Kalax.0027s0004,
Kalax.0032s0126, Kalax.0720s0007, Kalax.0013s0009, Kalax.0839s0003, Kalax.0312s0026, Kalax.0518s0010, Kalax.0345s0012, Kalax.0327s0039, Kalax.1375s0003, Kalax.0405s0011, Kalax.0030s0131, Kalax.0196s0070, Kalax.0905s0007, Kalax.0733s0011, Kalax.0060s0080, Kalax.0956s0005, Kalax.0113s0011, Kalax.1269s0005, Kalax.0421s0026, Kalax.1104s0005, Kalax.0026s0120, Kalax.0233s0053, Kalax.0037s0060, Kalax.0277s0014, Kalax.0039s0040,
Kalax.0004s0312, Kalax.0545s0020, Kalax.0020s0115, Kalax.0454s0001, Kalax.0012s0085, Kalax.0008s0101, Kalax.0038s0028, Kalax.0019s0103, Kalax.0021s0076, Kalax.0684s0003, Kalax.0847s0005, Kalax.0044s0045, Kalax.1430s0002, Kalax.0356s0012, Kalax.0596s0012, Kalax.0045s0032, Kalax.0357s0006, Kalax.0117s0061, Kalax.0110s0033, Kalax.1099s0005, Kalax.0446s0014, Kalax.0116s0055, Kalax.0645s0016, Kalax.0219s0036, Kalax.1301s0011,
Kalax.0182s0003, Kalax.0574s0017, Kalax.0014s0143, Kalax.1095s0005, Kalax.0020s0187, Kalax.0104s0090, Kalax.0044s0040, Kalax.0726s0026, Kalax.0445s0036, Kalax.0525s0016, Kalax.0006s0058, Kalax.0785s0001, Kalax.0098s0019, Kalax.0375s0026, Kalax.0298s0004, Kalax.0792s0005, Kalax.0345s0014, Kalax.0408s0045, Kalax.0205s0048, Kalax.0322s0025, Kalax.0094s0016, Kalax.1466s0004, Kalax.0277s0020, Kalax.0308s0037, Kalax.0100s0033,
Kalax.0593s0012, Kalax.0138s0069, Kalax.0011s0199, Kalax.0130s0020, Kalax.0173s0057, Kalax.0293s0029, Kalax.0338s0011, Kalax.1184s0002, Kalax.0027s0054, Kalax.0403s0030, Kalax.0206s0011, Kalax.0182s0021, Kalax.0105s0045, Kalax.0018s0064, Kalax.0204s0072, Kalax.0002s0277, Kalax.0564s0008, Kalax.0141s0043, Kalax.0217s0068, Kalax.0398s0025, Kalax.1052s0003, Kalax.0272s0011, Kalax.0451s0038, Kalax.0066s0082, Kalax.0391s0015,
Kalax.0695s0002, Kalax.0953s0001, Kalax.0142s0059, Kalax.0826s0010, Kalax.0307s0022, Kalax.1329s0006, Kalax.0441s0036, Kalax.0036s0022, Kalax.0034s0151, Kalax.0243s0015, Kalax.0012s0247, Kalax.0135s0015, Kalax.0474s0025, Kalax.0333s0042, Kalax.0704s0026, Kalax.0037s0102, Kalax.0011s0035, Kalax.0795s0006, Kalax.1052s0005, Kalax.0407s0032, Kalax.0988s0006, Kalax.1092s0005, Kalax.0054s0017, Kalax.0998s0003, Kalax.0006s0274,
Kalax.1191s0009, Kalax.1265s0002, Kalax.0175s0012, Kalax.0607s0015, Kalax.0024s0121, Kalax.0187s0013, Kalax.0117s0024, Kalax.0378s0022, Kalax.0061s0148, Kalax.0331s0029, Kalax.0476s0017, Kalax.0384s0035, Kalax.0152s0046, Kalax.0070s0012, Kalax.0024s0081, Kalax.0003s0008, Kalax.0091s0061, Kalax.0653s0004, Kalax.0040s0054, Kalax.0178s0044, Kalax.1041s0010, Kalax.0139s0001, Kalax.0022s0093, Kalax.0134s0055, Kalax.0204s0013,
Kalax.0062s0048, Kalax.0193s0034, Kalax.1040s0002, Kalax.0279s0012, Kalax.0661s0020, Kalax.0063s0141, Kalax.1156s0005, Kalax.0123s0044, Kalax.0229s0041, Kalax.0333s0021, Kalax.1072s0002, Kalax.0364s0004, Kalax.0176s0011, Kalax.0316s0024, Kalax.0614s0006, Kalax.0239s0051, Kalax.0020s0184, Kalax.0434s0020, Kalax.0885s0005, Kalax.0086s0017, Kalax.1108s0002, Kalax.0670s0028, Kalax.0809s0008, Kalax.0284s0045, Kalax.1508s0003,
Kalax.0109s0006, Kalax.0012s0008, Kalax.0078s0087, Kalax.0225s0018, Kalax.0613s0002, Kalax.0566s0020, Kalax.0946s0014, Kalax.0013s0061, Kalax.0117s0010, Kalax.0476s0010, Kalax.0040s0114, Kalax.0384s0018, Kalax.0300s0044, Kalax.0130s0041, Kalax.0399s0022, Kalax.0003s0153, Kalax.0225s0010, Kalax.0010s0205, Kalax.0377s0022, Kalax.0078s0058, Kalax.1696s0002, Kalax.1726s0001, Kalax.0005s0243, Kalax.0689s0005, Kalax.0500s0002,
Kalax.0510s0002, Kalax.0262s0063, Kalax.0624s0007, Kalax.1137s0001, Kalax.0281s0006, Kalax.0349s0012, Kalax.0013s0213, Kalax.0205s0053, Kalax.1064s0008, Kalax.0118s0064, Kalax.0466s0003, Kalax.0132s0061, Kalax.0057s0119, Kalax.0136s0125, Kalax.1129s0010, Kalax.0056s0024, Kalax.0001s0097, Kalax.0016s0178, Kalax.0056s0102, Kalax.0239s0017, Kalax.0541s0023, Kalax.0616s0012, Kalax.0385s0031, Kalax.0116s0034, Kalax.0004s0268,
Kalax.0036s0145, Kalax.0035s0033, Kalax.0536s0013, Kalax.0061s0049, Kalax.0272s0004, Kalax.0544s0040, Kalax.0947s0004, Kalax.0527s0019, Kalax.0464s0004, Kalax.0185s0050, Kalax.0048s0053, Kalax.0448s0006, Kalax.0892s0007, Kalax.0507s0008, Kalax.0029s0103, Kalax.0453s0005, Kalax.1263s0008, Kalax.0059s0048, Kalax.0078s0044, Kalax.0192s0038, Kalax.0958s0009, Kalax.0193s0053, Kalax.0858s0001, Kalax.1186s0001, Kalax.0394s0040,
Kalax.0489s0013, Kalax.2779s0001, Kalax.1535s0001, Kalax.0270s0032, Kalax.0090s0069, Kalax.0012s0010, Kalax.1271s0003, Kalax.0225s0037, Kalax.0383s0038, Kalax.0849s0007, Kalax.0252s0011, Kalax.0298s0057, Kalax.0055s0104, Kalax.0233s0028, Kalax.0178s0092, Kalax.1103s0002, Kalax.0104s0089, Kalax.0032s0070, Kalax.0034s0027, Kalax.0251s0035, Kalax.0226s0034, Kalax.0672s0017, Kalax.0568s0012, Kalax.0362s0040, Kalax.0183s0049,
Kalax.1403s0004, Kalax.1553s0002, Kalax.0063s0146, Kalax.0488s0007, Kalax.1522s0001, Kalax.0056s0105, Kalax.0107s0016, Kalax.0740s0010, Kalax.1049s0010, Kalax.0568s0002, Kalax.0901s0006, Kalax.0462s0012, Kalax.0434s0002, Kalax.0016s0222, Kalax.0909s0008, Kalax.0253s0007, Kalax.0076s0081, Kalax.0738s0006, Kalax.0021s0112, Kalax.0183s0012, Kalax.0002s0162, Kalax.0159s0034, Kalax.0007s0149, Kalax.0445s0039, Kalax.0415s0031,
Kalax.0026s0072, Kalax.1028s0011, Kalax.0035s0042, Kalax.0078s0038, Kalax.0185s0056, Kalax.0725s0008, Kalax.0022s0096, Kalax.0068s0086, Kalax.0660s0021, Kalax.0851s0002, Kalax.0943s0008, Kalax.0109s0081, Kalax.0220s0021, Kalax.1375s0002, Kalax.0898s0012, Kalax.0038s0128, Kalax.0154s0018, Kalax.0166s0045, Kalax.1314s0003, Kalax.0177s0034, Kalax.0592s0017, Kalax.0419s0002, Kalax.0039s0107, Kalax.0037s0143, Kalax.0250s0039,
Kalax.0040s0097, Kalax.0216s0023, Kalax.0329s0019, Kalax.0494s0009, Kalax.0362s0015, Kalax.0025s0020, Kalax.0925s0008, Kalax.0580s0025, Kalax.0956s0001, Kalax.0788s0001, Kalax.0579s0019, Kalax.0270s0015, Kalax.0034s0152, Kalax.0203s0029, Kalax.0084s0021, Kalax.0003s0177, Kalax.0481s0033, Kalax.0437s0008, Kalax.0225s0006, Kalax.0058s0050, Kalax.0182s0030, Kalax.1325s0011, Kalax.0530s0007, Kalax.0093s0084, Kalax.0151s0057,
Kalax.0531s0011, Kalax.0363s0039, Kalax.0147s0072, Kalax.0785s0027, Kalax.0302s0033, Kalax.0099s0051, Kalax.0554s0028, Kalax.1074s0004, Kalax.0186s0060, Kalax.0393s0012, Kalax.0027s0134, Kalax.0024s0116, Kalax.0940s0007, Kalax.0005s0283, Kalax.0904s0018, Kalax.0033s0139, Kalax.0011s0036, Kalax.0870s0001, Kalax.0199s0047, Kalax.0002s0119, Kalax.0089s0074, Kalax.0034s0093, Kalax.0019s0154, Kalax.0893s0004, Kalax.1322s0007,
Kalax.0042s0082, Kalax.0218s0025, Kalax.0098s0030, Kalax.1237s0004, Kalax.0441s0025, Kalax.0116s0067, Kalax.0395s0003, Kalax.0016s0004, Kalax.0311s0047, Kalax.0117s0089, Kalax.0573s0025, Kalax.0731s0019, Kalax.1171s0002, Kalax.0051s0118, Kalax.0152s0090, Kalax.0017s0092, Kalax.0105s0022, Kalax.0104s0087, Kalax.0061s0139, Kalax.0248s0044, Kalax.0005s0019, Kalax.0614s0019, Kalax.0142s0018, Kalax.0034s0150, Kalax.0549s0017,
Kalax.0119s0011, Kalax.1519s0002, Kalax.0022s0110, Kalax.0140s0048, Kalax.1221s0005, Kalax.0012s0215, Kalax.0181s0075, Kalax.1153s0014, Kalax.0070s0070, Kalax.0130s0002, Kalax.0632s0005, Kalax.1166s0004, Kalax.1093s0004, Kalax.0036s0047, Kalax.0908s0003, Kalax.0173s0025, Kalax.0792s0002, Kalax.0421s0024, Kalax.0139s0058, Kalax.0866s0007, Kalax.0292s0019, Kalax.0164s0052, Kalax.0982s0002, Kalax.0006s0051, Kalax.0766s0008,
Kalax.0008s0002, Kalax.1181s0008, Kalax.0040s0076, Kalax.0301s0007, Kalax.0415s0010, Kalax.0407s0033, Kalax.0054s0046, Kalax.0012s0117, Kalax.0018s0153, Kalax.0013s0111, Kalax.0268s0024, Kalax.0092s0037, Kalax.0493s0057, Kalax.0078s0055, Kalax.0973s0011, Kalax.0136s0085, Kalax.0358s0029, Kalax.0585s0001, Kalax.0725s0005, Kalax.1072s0006, Kalax.0090s0046, Kalax.0042s0077, Kalax.0311s0030, Kalax.0049s0152, Kalax.0659s0013,
Kalax.0032s0117, Kalax.1066s0007, Kalax.0035s0099, Kalax.0804s0003, Kalax.0298s0059, Kalax.0027s0047, Kalax.0054s0045, Kalax.0889s0016, Kalax.0865s0020, Kalax.0147s0035, Kalax.0735s0001, Kalax.0195s0023, Kalax.1043s0007, Kalax.0317s0027, Kalax.0312s0017, Kalax.0276s0006, Kalax.0091s0003, Kalax.0548s0001, Kalax.0006s0168, Kalax.0058s0044, Kalax.0012s0206, Kalax.0253s0052, Kalax.0852s0010, Kalax.0773s0014, Kalax.0510s0028,
Kalax.0012s0186, Kalax.0285s0020, Kalax.0286s0009, Kalax.0022s0089, Kalax.0192s0009, Kalax.0170s0069, Kalax.0115s0087, Kalax.0621s0021, Kalax.0323s0021, Kalax.1191s0006, Kalax.0072s0052, Kalax.0161s0008, Kalax.0327s0017, Kalax.0122s0062, Kalax.0077s0046, Kalax.0272s0003, Kalax.0020s0072, Kalax.0082s0011, Kalax.0544s0005, Kalax.0022s0039, Kalax.0873s0019, Kalax.0013s0190, Kalax.0172s0046, Kalax.0120s0067, Kalax.0089s0033,
Kalax.0019s0077, Kalax.0045s0025, Kalax.0015s0022, Kalax.0105s0044, Kalax.0997s0005, Kalax.0227s0015, Kalax.0563s0021, Kalax.0023s0072, Kalax.0541s0015, Kalax.0224s0008, Kalax.0252s0010, Kalax.0369s0005, Kalax.0285s0058, Kalax.0034s0079, Kalax.0025s0141, Kalax.0178s0017, Kalax.1327s0004, Kalax.0722s0024, Kalax.0088s0036, Kalax.0058s0012, Kalax.0061s0096, Kalax.0039s0067, Kalax.0054s0066, Kalax.0109s0029, Kalax.0045s0063,
Kalax.0122s0056, Kalax.0634s0011, Kalax.0729s0015, Kalax.0896s0006, Kalax.0329s0004, Kalax.0316s0045, Kalax.0039s0060, Kalax.0205s0050, Kalax.0369s0044, Kalax.0051s0093, Kalax.0205s0035, Kalax.0042s0009, Kalax.0303s0024, Kalax.0636s0007, Kalax.0012s0066, Kalax.0694s0005, Kalax.0401s0010, Kalax.0093s0087, Kalax.0039s0111, Kalax.0248s0023, Kalax.0218s0039, Kalax.0380s0025, Kalax.0006s0283, Kalax.0443s0016, Kalax.0810s0008,
Kalax.0050s0101, Kalax.0710s0008, Kalax.0110s0091, Kalax.0180s0012, Kalax.0048s0091, Kalax.0437s0041, Kalax.0005s0173, Kalax.0157s0058, Kalax.0109s0058, Kalax.0105s0055, Kalax.0205s0031, Kalax.0705s0006, Kalax.1325s0006, Kalax.0065s0116, Kalax.0862s0009, Kalax.0309s0014, Kalax.0836s0017, Kalax.0232s0013, Kalax.0428s0007, Kalax.0130s0062, Kalax.0262s0034, Kalax.0096s0053, Kalax.0064s0002, Kalax.0140s0014, Kalax.0285s0040,
Kalax.0677s0018, Kalax.0052s0049, Kalax.2746s0001, Kalax.0917s0011, Kalax.0971s0003, Kalax.0079s0072, Kalax.0024s0143, Kalax.0036s0116, Kalax.0172s0025, Kalax.0745s0002, Kalax.1589s0002, Kalax.0177s0045, Kalax.0432s0010, Kalax.0407s0030, Kalax.0030s0019, Kalax.1398s0002, Kalax.0154s0015, Kalax.1453s0005, Kalax.0038s0055, Kalax.0093s0059, Kalax.0375s0020, Kalax.0468s0005, Kalax.0011s0073, Kalax.0034s0142, Kalax.0989s0011,
Kalax.0888s0006, Kalax.0364s0025, Kalax.0008s0152, Kalax.0758s0004, Kalax.0105s0073, Kalax.0687s0002, Kalax.0263s0009, Kalax.0654s0025, Kalax.0120s0041, Kalax.0049s0025, Kalax.0658s0027, Kalax.0156s0037, Kalax.0097s0046, Kalax.0005s0087, Kalax.0024s0156, Kalax.0328s0048, Kalax.0101s0022, Kalax.0623s0021, Kalax.0018s0142, Kalax.0901s0003, Kalax.0474s0013, Kalax.0317s0007, Kalax.0103s0093, Kalax.0604s0011, Kalax.0061s0153,
Kalax.0069s0097, Kalax.0013s0186, Kalax.0006s0062, Kalax.0312s0001, Kalax.0189s0017, Kalax.0148s0003, Kalax.0061s0099, Kalax.1334s0001, Kalax.0229s0058, Kalax.0835s0009, Kalax.0161s0018, Kalax.0223s0005, Kalax.0311s0005, Kalax.0062s0039, Kalax.0041s0057, Kalax.0034s0001, Kalax.0283s0013, Kalax.0094s0071, Kalax.0772s0011, Kalax.0145s0024, Kalax.0957s0012, Kalax.0370s0004, Kalax.1441s0003, Kalax.0378s0003, Kalax.1300s0003,
Kalax.0152s0070, Kalax.0164s0092, Kalax.0024s0060, Kalax.0190s0064, Kalax.0171s0041, Kalax.0014s0135, Kalax.0828s0015, Kalax.0300s0028, Kalax.0029s0156, Kalax.0364s0006, Kalax.0088s0027, Kalax.0136s0114, Kalax.0117s0060, Kalax.0596s0004, Kalax.1143s0007, Kalax.0245s0024, Kalax.0495s0027, Kalax.0028s0051, Kalax.0015s0148, Kalax.1602s0001, Kalax.0030s0079, Kalax.0019s0078, Kalax.0364s0013, Kalax.0058s0075, Kalax.0283s0039,
Kalax.0387s0053, Kalax.0433s0010, Kalax.0034s0077, Kalax.0873s0024, Kalax.1559s0004, Kalax.0071s0061, Kalax.0022s0033, Kalax.0146s0059, Kalax.0877s0008, Kalax.0152s0024, Kalax.0006s0150, Kalax.0033s0036, Kalax.0229s0038, Kalax.0800s0003, Kalax.1074s0006, Kalax.0857s0016, Kalax.0184s0014, Kalax.0271s0017, Kalax.0023s0160, Kalax.0125s0035, Kalax.0623s0014, Kalax.0237s0016, Kalax.1191s0010, Kalax.0647s0006, Kalax.0102s0022,
Kalax.0132s0001, Kalax.0760s0017, Kalax.1181s0006, Kalax.0010s0047, Kalax.0025s0093, Kalax.0010s0264, Kalax.0868s0006, Kalax.0335s0013, Kalax.0021s0056, Kalax.0045s0050, Kalax.0362s0041, Kalax.0482s0024, Kalax.0439s0009, Kalax.0099s0050, Kalax.0079s0026, Kalax.0092s0054, Kalax.0009s0174, Kalax.0439s0027, Kalax.0206s0035, Kalax.0054s0098, Kalax.0579s0018, Kalax.0654s0016, Kalax.1313s0004, Kalax.0053s0077, Kalax.0858s0005,
Kalax.0009s0076, Kalax.0611s0013, Kalax.0237s0006, Kalax.0348s0029, Kalax.0296s0040, Kalax.0063s0081, Kalax.0091s0063, Kalax.0167s0009, Kalax.0045s0106, Kalax.0105s0078, Kalax.0022s0130, Kalax.0050s0116, Kalax.0845s0006, Kalax.0166s0062, Kalax.0106s0019, Kalax.0047s0093, Kalax.0346s0025, Kalax.0038s0002, Kalax.1495s0001, Kalax.0928s0008, Kalax.0071s0074, Kalax.0493s0008, Kalax.0017s0013, Kalax.0592s0003, Kalax.0112s0035,
Kalax.0542s0013, Kalax.0004s0150, Kalax.0338s0024, Kalax.1363s0003, Kalax.0009s0135, Kalax.0140s0020, Kalax.0631s0006, Kalax.0428s0023, Kalax.0614s0007, Kalax.0078s0030, Kalax.0197s0052, Kalax.0003s0132, Kalax.0369s0036, Kalax.0005s0012, Kalax.0203s0007, Kalax.0013s0046, Kalax.0226s0017, Kalax.0152s0027, Kalax.0349s0005, Kalax.0267s0022, Kalax.0435s0023, Kalax.0293s0030, Kalax.0081s0082, Kalax.0036s0133, Kalax.0799s0002,
Kalax.0137s0050, Kalax.0029s0070, Kalax.0032s0054, Kalax.0478s0009, Kalax.0337s0024, Kalax.0211s0004, Kalax.0043s0012, Kalax.0014s0151, Kalax.0402s0031, Kalax.0395s0030, Kalax.0292s0001, Kalax.0443s0017, Kalax.0024s0022, Kalax.0566s0012, Kalax.0299s0033, Kalax.0362s0018, Kalax.0065s0093, Kalax.0066s0072, Kalax.0448s0024, Kalax.0303s0012, Kalax.0210s0076, Kalax.0505s0003, Kalax.0076s0058, Kalax.0022s0038, Kalax.0542s0006,
Kalax.0757s0013, Kalax.0847s0021, Kalax.0768s0004, Kalax.0319s0008, Kalax.0203s0053, Kalax.0028s0124, Kalax.0014s0007, Kalax.0099s0075, Kalax.0297s0030, Kalax.0500s0019, Kalax.0269s0031, Kalax.0143s0053, Kalax.0182s0008, Kalax.0986s0004, Kalax.0220s0037, Kalax.0021s0119, Kalax.0104s0062, Kalax.0987s0003, Kalax.0158s0037, Kalax.0049s0150, Kalax.0035s0036, Kalax.0025s0005, Kalax.0509s0009, Kalax.0011s0064, Kalax.0079s0021,
Kalax.0112s0095, Kalax.0399s0034, Kalax.0161s0026, Kalax.0566s0006, Kalax.2154s0001, Kalax.0905s0003, Kalax.1220s0003, Kalax.0287s0012, Kalax.0607s0009, Kalax.0041s0099, Kalax.0006s0149, Kalax.0262s0020, Kalax.0654s0026, Kalax.0347s0033, Kalax.0010s0004, Kalax.0539s0024, Kalax.0232s0037, Kalax.0348s0036, Kalax.0535s0028, Kalax.0004s0256, Kalax.0271s0033, Kalax.0735s0004, Kalax.0636s0012, Kalax.0210s0036, Kalax.0495s0021,
Kalax.0286s0026, Kalax.1101s0006, Kalax.0302s0056, Kalax.0196s0024, Kalax.0446s0002, Kalax.0117s0066, Kalax.0478s0037, Kalax.0753s0003, Kalax.0994s0001, Kalax.1161s0003, Kalax.0741s0004, Kalax.0026s0047, Kalax.1391s0002, Kalax.0677s0019, Kalax.0023s0061, Kalax.0036s0046, Kalax.0034s0157, Kalax.1083s0010, Kalax.0287s0009, Kalax.0003s0227, Kalax.0027s0116, Kalax.1821s0001, Kalax.0132s0087, Kalax.0042s0153, Kalax.0140s0097,
Kalax.0731s0011, Kalax.0037s0106, Kalax.0661s0027, Kalax.0128s0068, Kalax.0051s0010, Kalax.0481s0018, Kalax.0067s0105, Kalax.0017s0115, Kalax.0089s0029, Kalax.0037s0054, Kalax.0408s0028, Kalax.0750s0006, Kalax.0054s0063, Kalax.0214s0013, Kalax.0054s0009, Kalax.0309s0016, Kalax.0065s0107, Kalax.0799s0005, Kalax.0386s0034, Kalax.0128s0023, Kalax.0360s0009, Kalax.0290s0008, Kalax.0030s0018, Kalax.0005s0005, Kalax.0234s0058,
Kalax.0035s0043, Kalax.0241s0040, Kalax.0338s0001, Kalax.1493s0004, Kalax.0088s0043, Kalax.0037s0026, Kalax.0030s0038, Kalax.0043s0093, Kalax.0064s0088, Kalax.1658s0001, Kalax.0057s0157, Kalax.0174s0041, Kalax.0199s0003, Kalax.0748s0012, Kalax.0034s0071, Kalax.0058s0031, Kalax.0002s0123, Kalax.0063s0024, Kalax.1254s0011, Kalax.0034s0161, Kalax.0803s0010, Kalax.0128s0075, Kalax.0943s0013, Kalax.0081s0032, Kalax.1210s0004,
Kalax.0859s0005, Kalax.0004s0249, Kalax.0090s0009, Kalax.0857s0002, Kalax.0056s0108, Kalax.0034s0154, Kalax.0364s0024, Kalax.1495s0006, Kalax.0791s0005, Kalax.0984s0006, Kalax.0034s0114, Kalax.0372s0030, Kalax.0667s0024, Kalax.0018s0065, Kalax.0253s0041, Kalax.0512s0008, Kalax.0111s0040, Kalax.0252s0028, Kalax.0117s0063, Kalax.0105s0002, Kalax.0107s0025, Kalax.0761s0002, Kalax.0203s0021, Kalax.0314s0034, Kalax.0525s0006,
Kalax.0166s0054, Kalax.0039s0078, Kalax.0300s0034, Kalax.0206s0015, Kalax.0046s0101, Kalax.0392s0003, Kalax.0090s0005, Kalax.0102s0002, Kalax.0064s0071, Kalax.0833s0011, Kalax.1151s0001, Kalax.0270s0031, Kalax.0669s0025, Kalax.0132s0091, Kalax.0164s0064, Kalax.0282s0018, Kalax.1165s0003, Kalax.0014s0100, Kalax.0054s0080, Kalax.1001s0015, Kalax.1345s0005, Kalax.0026s0133, Kalax.1030s0015, Kalax.0206s0064, Kalax.0114s0100,
Kalax.0372s0034, Kalax.0004s0025, Kalax.0423s0018, Kalax.0114s0028, Kalax.0792s0004, Kalax.0468s0030, Kalax.0231s0010, Kalax.0216s0065, Kalax.0154s0012, Kalax.0254s0038, Kalax.0780s0005, Kalax.0016s0102, Kalax.0381s0017, Kalax.0497s0010, Kalax.0497s0021, Kalax.0071s0077, Kalax.0044s0071, Kalax.0026s0017, Kalax.0117s0014, Kalax.0198s0010, Kalax.0162s0068, Kalax.0324s0033, Kalax.0002s0241, Kalax.0087s0023, Kalax.0109s0030,
Kalax.0015s0106, Kalax.0116s0056, Kalax.0041s0088, Kalax.0757s0020, Kalax.0112s0067, Kalax.0993s0009, Kalax.0487s0037, Kalax.0111s0022, Kalax.0573s0012, Kalax.0095s0053, Kalax.0130s0068, Kalax.0258s0079, Kalax.1193s0008, Kalax.0544s0008, Kalax.0073s0072, Kalax.0727s0005, Kalax.0440s0021, Kalax.0745s0006, Kalax.0191s0006, Kalax.0558s0015, Kalax.0100s0043, Kalax.1416s0001, Kalax.0973s0007, Kalax.1224s0003, Kalax.0021s0100
